KDO(2)-lipid A biosynthesis in Alteromonas profundi

Class: Glycolipid biosynthesis. Proteins placed by automatic annotation (unreviewed entries).

Sub-pathway: KDO(2)-lipid A from CMP-3-deoxy-D-manno-octulosonate and lipid IV(A)
Step 3 of 4: Kdo2-lipid IVA acyltransferase (EC 2.3.1.241). Genes: lpxL (GTH32_09355, A0A7X5LL58)
  an alpha-Kdo-(2->4)-alpha-Kdo-(2->6)-lipid IVA + a fatty acyl-[ACP] = an alpha-Kdo-(2->4)-alpha-Kdo-(2->6)-(acyl)-lipid IVA + holo-[ACP] [RHEA:69396]

Not placed at a step:
Other members. Genes: acpP (GTH32_02385, A0A7X5LJV4)
